Organism: Flavobacterium amnicola. Proteins placed by automatic annotation (unreviewed entries).

Sub-pathway: lipid IV(A) from (3R)-3-hydroxytetradecanoyl-[acyl-carrier-protein] and UDP-N-acetyl-alpha-D-glucosamine
Step 2 of 6: UDP-3-O-acyl-N-acetylglucosamine deacetylase (EC 3.5.1.108); 3-hydroxyacyl-[acyl-carrier-protein] dehydratase (EC 4.2.1.59). Genes: lpxC (EQG63_05620, A0A4Q1K1P3)
  a UDP-3-O-[(3R)-3-hydroxyacyl]-N-acetyl-alpha-D-glucosamine + H2O = a UDP-3-O-[(3R)-3-hydroxyacyl]-alpha-D-glucosamine + acetate [RHEA:67816]
  a (3R)-hydroxyacyl-[ACP] = a (2E)-enoyl-[ACP] + H2O [RHEA:13097]
Step 6 of 6: tetraacyldisaccharide 4'-kinase (EC 2.7.1.130). Genes: lpxK (EQG63_08530, A0A4V1N1U3)
  a lipid A disaccharide + ATP = a lipid IVA + ADP + H(+) [RHEA:67840]

Pathway: lipid IV(A) biosynthesis (glycolipid biosynthesis) in Flavobacterium amnicola.
